MapMan bin: Lipid metabolism > fatty acid biosynthesis > plastidial fatty acid synthase (ptFAS) system > hydroxyacyl-ACP dehydratase (ptHD)
Species: Triticum dicoccoides
Database: MapMan bin assignment (PLAZA 5.0)
Identifier: 5.1.4.3
Parent bin: Lipid metabolism > fatty acid biosynthesis > plastidial fatty acid synthase (ptFAS) system

Genes assigned to this bin (2):
- LOC119355864 (3-hydroxyacyl-[acyl-carrier-protein] dehydratase FabZ-like)
- LOC119365008 (3-hydroxyacyl-[acyl-carrier-protein] dehydratase FabZ-like)
